Organism: Oryzihumus leptocrescens. Proteins placed by automatic annotation (unreviewed entries).

Member: trehalose-phosphatase (EC 3.1.3.12). Genes: FB474_0067 (A0A542ZEG2)
  alpha,alpha-trehalose 6-phosphate + H2O = alpha,alpha-trehalose + phosphate [RHEA:23420]
Other members. Genes: FB474_3273 (A0A542ZNC6)

Pathway: trehalose biosynthesis (glycan biosynthesis) in Oryzihumus leptocrescens.
